Organism: Vibrio brasiliensis LMG 20546. Proteins placed by automatic annotation (unreviewed entries).

Sub-pathway: isocitrate from oxaloacetate
Step 1 of 2: citrate synthase (unknown stereospecificity) (EC 2.3.3.16); citrate (Si)-synthase (EC 2.3.3.1). Genes: gltA (VIBR0546_20520, E8LZN4)
  oxaloacetate + acetyl-CoA + H2O = citrate + CoA + H(+) [RHEA:16845]
Step 1 of 2: citrate synthase (unknown stereospecificity) (EC 2.3.3.16); citrate (Si)-synthase (EC 2.3.3.1); 2-methylcitrate synthase (EC 2.3.3.5). Genes: VIBR0546_13222 (E8LPD9)
  oxaloacetate + acetyl-CoA + H2O = citrate + CoA + H(+) [RHEA:16845]
  propanoyl-CoA + oxaloacetate + H2O = (2S,3S)-2-methylcitrate + CoA + H(+) [RHEA:23780]
Step 2 of 2: aconitate hydratase (EC 4.2.1.3); 2-methylisocitrate dehydratase (EC 4.2.1.99). Genes: VIBR0546_07879 (E8LR56)
  citrate = D-threo-isocitrate [RHEA:10336]
  (2S,3R)-3-hydroxybutane-1,2,3-tricarboxylate = 2-methyl-cis-aconitate + H2O [RHEA:17941]

Sub-pathway: succinate from succinyl-CoA (ligase route)
Step 1 of 1: succinate--CoA ligase (ADP-forming) (EC 6.2.1.5); succinate--CoA ligase (GDP-forming) (EC 6.2.1.4). Genes: sucC (VIBR0546_20555, E8LZP1), sucD (VIBR0546_20560, E8LZP2)
  succinate + ATP + CoA = succinyl-CoA + ADP + phosphate [RHEA:17661]
  GTP + succinate + CoA = succinyl-CoA + GDP + phosphate [RHEA:22120]

Sub-pathway: fumarate from succinate (eukaryal route)
Step 1 of 1: succinate dehydrogenase (EC 1.3.5.1). Genes: sdhA (VIBR0546_20535, E8LZN7)
  a quinone + succinate = fumarate + a quinol [RHEA:40523]

Not placed at a step:
Other members. Genes: VIBR0546_20530 (E8LZN6)

Pathway: tricarboxylic acid cycle (carbohydrate metabolism) in Vibrio brasiliensis LMG 20546.
